Organism: Calderihabitans maritimus. Proteins placed by automatic annotation (unreviewed entries).

Sub-pathway: sulfite from sulfate
Step 1 of 3: sulfate adenylyltransferase (EC 2.7.7.4). Genes: sat (KKC1_22620, A0A1Z5HUW0)
  sulfate + ATP + H(+) = adenosine 5'-phosphosulfate + diphosphate [RHEA:18133]
Step 1 of 3: sulfate adenylyltransferase (EC 2.7.7.4); adenylyl-sulfate kinase (EC 2.7.1.25). Genes: cysC (KKC1_31510, A0A1Z5HWX3)
  sulfate + ATP + H(+) = adenosine 5'-phosphosulfate + diphosphate [RHEA:18133]
  adenosine 5'-phosphosulfate + ATP = 3'-phosphoadenylyl sulfate + ADP + H(+) [RHEA:24152]
Step 2 of 3: adenylyl-sulfate kinase (EC 2.7.1.25). Genes: cysC (KKC1_26870, A0A1Z5HVJ5)
  adenosine 5'-phosphosulfate + ATP = 3'-phosphoadenylyl sulfate + ADP + H(+) [RHEA:24152]

Pathway: hydrogen sulfide biosynthesis (sulfur metabolism) in Calderihabitans maritimus.
